One subsystem of EMBL GEMs Mycobacterium gilvum Spyr1, a genome-scale metabolic model of Mycobacterium gilvum Spyr1: 13 reactions and 9 genes.
The model file names no subsystems; reactions are grouped by the subsystem or pathway that their identifiers have in BiGG, VMH, KEGG or MetaCyc, so a group may be only a fragment of its pathway.

1. Palmitoyl CoA desaturase  n C160CoA   n C161CoA, EC 1.14.19.1
   H+ + Nicotinamide adenine dinucleotide phosphate - reduced + O2 + Palmitoyl-CoA (n-C16:0CoA) => 2 H2O + Hexadecenoyl-CoA (n-C16:1CoA) + Nicotinamide adenine dinucleotide phosphate  (cytosol)
   Genes: WP_011895533.1

2. Stearoyl CoA desaturase  n C180CoA   n C181CoA, EC 1.14.19.1
   H+ + Nicotinamide adenine dinucleotide phosphate - reduced + O2 + Stearoyl-CoA (n-C18:0CoA) => 2 H2O + Nicotinamide adenine dinucleotide phosphate + Octadecenoyl-CoA (n-C18:1CoA)  (cytosol)
   Genes: WP_011892564.1 or WP_013471043.1

3. FAO10
   ATP + 9 Coenzyme A + 7 Flavin adenine dinucleotide oxidized + 8 H2O + 8 Nicotinamide adenine dinucleotide + Octadecenoate (n-C18:1) => 9 Acetyl-CoA + AMP + 7 Flavin adenine dinucleotide reduced + 8 H+ + 8 Nicotinamide adenine dinucleotide - reduced + Diphosphate  (cytosol)
   Genes: WP_011891108.1 and WP_013470844.1 and WP_013470845.1 and WP_013471193.1

4. FAO11
   ATP + 8 Coenzyme A + 6 Flavin adenine dinucleotide oxidized + 7 H2O + Hexadecenoate (n-C16:1) + 7 Nicotinamide adenine dinucleotide => 8 Acetyl-CoA + AMP + 6 Flavin adenine dinucleotide reduced + 7 H+ + 7 Nicotinamide adenine dinucleotide - reduced + Diphosphate  (cytosol)
   Genes: WP_011891108.1 and WP_013470844.1 and WP_013470845.1 and WP_013471193.1

5. Fatty acid synthase  n C140, EC 2.3.1.85
   Dodecanoate (n-C12:0) + 3 H+ + Malonyl-CoA + 2 Nicotinamide adenine dinucleotide phosphate - reduced => CO2 + Coenzyme A + H2O + 2 Nicotinamide adenine dinucleotide phosphate + Tetradecanoate (n-C14:0)  (cytosol)
   Genes: WP_013472025.1

6. Fatty acid oxidation (tetradecanoate)
   ATP + 7 Coenzyme A + 6 Flavin adenine dinucleotide oxidized + 6 H2O + 6 Nicotinamide adenine dinucleotide + Tetradecanoate (n-C14:0) => 7 Acetyl-CoA + AMP + 6 Flavin adenine dinucleotide reduced + 6 H+ + 6 Nicotinamide adenine dinucleotide - reduced + Diphosphate  (cytosol)
   Genes: WP_011891108.1 and WP_013470844.1 and WP_013470845.1 and WP_013471193.1

7. Malonyl-CoA Decarboxylase cytoplasmic, EC 4.1.1.9
   H+ + Malonyl-CoA => Acetyl-CoA + CO2  (cytosol)
   Genes: WP_013472310.1

8. PLCD
   H2O + Phosphatidyl 1D myo inositol => 1,2-Diacyl-sn-glycerol (dihexadecanoyl, n-C16:0) + H+ + 1D-myo-Inositol 1-phosphate  (cytosol)

9. PLIPA1E160, EC 3.1.1.32
   H2O + Phosphatidylethanolamine (dihexadecanoyl, n-C16:0) => 2-Acyl-sn-glycero-3-phosphoethanolamine (n-C16:0) + H+ + Hexadecanoate (n-C16:0)  (cytosol)

10. Fatty acid oxidation (n-C16:0)
   ATP + 8 Coenzyme A + 7 Flavin adenine dinucleotide oxidized + 7 H2O + Hexadecanoate (n-C16:0) + 7 Nicotinamide adenine dinucleotide => 8 Acetyl-CoA + AMP + 7 Flavin adenine dinucleotide reduced + 7 H+ + 7 Nicotinamide adenine dinucleotide - reduced + Diphosphate  (cytosol)
   Genes: WP_011891108.1 and WP_013470844.1 and WP_013470845.1 and WP_013471193.1

11. PLIPA1E180, EC 3.1.1.32
   H2O + Phosphatidylethanolamine (dioctadecanoyl, n-C18:0) => 2-Acyl-sn-glycero-3-phosphoethanolamine (n-C18:0) + H+ + Octadecanoate (n-C18:0)  (cytosol)

12. Fatty acid oxidation (octadecanoate)
   ATP + 9 Coenzyme A + 8 Flavin adenine dinucleotide oxidized + 8 H2O + 8 Nicotinamide adenine dinucleotide + Octadecanoate (n-C18:0) => 9 Acetyl-CoA + AMP + 8 Flavin adenine dinucleotide reduced + 8 H+ + 8 Nicotinamide adenine dinucleotide - reduced + Diphosphate  (cytosol)
   Genes: WP_011891108.1 and WP_013470844.1 and WP_013470845.1 and WP_013471193.1

13. FAS200
   3 H+ + Malonyl-CoA + 2 Nicotinamide adenine dinucleotide phosphate - reduced + Octadecanoate (n-C18:0) => CO2 + Coenzyme A + H2O + 2 Nicotinamide adenine dinucleotide phosphate + Arachidic acid  (cytosol)

Genes: WP_011895533.1, WP_011892564.1, WP_013471043.1, WP_011891108.1, WP_013470844.1, WP_013470845.1, WP_013471193.1, WP_013472025.1, WP_013472310.1

Subsystem: Fatty Acid Metabolism